Glycolysis in Methylocucumis oryzae

Class: Carbohydrate degradation. Proteins placed by automatic annotation (unreviewed entries).

Sub-pathway: D-glyceraldehyde 3-phosphate and glycerone phosphate from D-glucose
Step 3 of 4: diphosphate--fructose-6-phosphate 1-phosphotransferase (EC 2.7.1.90). Genes: pfp (VZ94_19275, A0A0F3IER4)
  beta-D-fructose 6-phosphate + diphosphate = beta-D-fructose 1,6-bisphosphate + phosphate + H(+) [RHEA:13613]

Sub-pathway: pyruvate from D-glyceraldehyde 3-phosphate
Step 3 of 5: phosphoglycerate mutase (2,3-diphosphoglycerate-dependent) (EC 5.4.2.11); phosphoglycerate mutase (2,3-diphosphoglycerate-independent) (EC 5.4.2.12). Genes: VZ94_09280 (A0A0F3IMF1)
  (2R)-2-phosphoglycerate = (2R)-3-phosphoglycerate [RHEA:15901]
